Ascorbate and aldarate metabolism - Fulvia fulva
KEGG pathway ffu00053
Organism: Fulvia fulva (Eukaryotes > Fungi > Ascomycetes > Dothideomycetes)
Projected from a reference pathway through KEGG orthologs, so not all of it need apply to this organism.
Class: Metabolism > Carbohydrate metabolism

## Ascorbate biosynthesis, animals, glucose-1P => ascorbate (module M00129, partly present)
Step 1: D-Glucose 1-phosphate => UDP-glucose. UTP + D-Glucose 1-phosphate <=> Diphosphate + UDP-glucose (R00289, EC 2.7.7.9). Catalysed by UTP--glucose-1-phosphate uridylyltransferase: CLAFUR5_04008.
Step 2: UDP-glucose => UDP-glucuronate. UDP-glucose + H2O + 2 NAD+ <=> UDP-glucuronate + 2 NADH + 2 H+ (R00286, EC 1.1.1.22). Catalysed by UDPglucose 6-dehydrogenase: CLAFUR5_11429.
Step 3: UDP-glucuronate <=> beta-D-Glucuronoside. Reaction R01383. No gene is listed for this step.
Step 4: beta-D-Glucuronoside => D-Glucuronate. Reaction R01478. No gene is listed for this step.
Step 5: D-Glucuronate <=> L-Gulonate. L-Gulonate + NADP+ <=> D-Glucuronate + NADPH + H+ (R01481, EC 1.1.1.2). Catalysed by alcohol dehydrogenase (NADP+): CLAFUR5_02020, CLAFUR5_03913, CLAFUR5_06047, CLAFUR5_06425, CLAFUR5_06692, CLAFUR5_00844, CLAFUR5_00845, CLAFUR5_05589.
Step 6: L-Gulonate <=> L-Gulono-1,4-lactone. L-Gulono-1,4-lactone + H2O <=> L-Gulonate (R02933, EC 3.1.1.17). Catalysed by gluconolactonase: CLAFUR5_09084.
Step 7: L-Gulono-1,4-lactone => Ascorbate. L-Gulono-1,4-lactone + Oxygen <=> L-xylo-Hexulonolactone + Hydrogen peroxide (R03184, EC 1.1.3.8). Catalysed by L-gulonolactone oxidase: CLAFUR5_08886. Then: Ascorbate <=> L-xylo-Hexulonolactone (R00647). Non-enzymatic. Alternatively: L-Gulono-1,4-lactone + Oxygen <=> Ascorbate + Hydrogen peroxide (R10053, EC 1.1.3.8). Catalysed by L-gulonolactone oxidase: CLAFUR5_08886.

## Further reactions
  myo-Inositol => D-Glucuronate. myo-Inositol + Oxygen <=> D-Glucuronate + H2O (R01184, EC 1.13.99.1). Catalysed by inositol oxygenase: CLAFUR5_00544.
  D-Glucuronolactone <=> D-Glucarate. D-Glucuronolactone + NAD+ + 2 H2O <=> D-Glucarate + NADH + H+ (R02957, EC 1.2.1.3). Catalysed by aldehyde dehydrogenase (NAD+): CLAFUR5_07030, CLAFUR5_09829, CLAFUR5_09988, CLAFUR5_11421, CLAFUR5_11981, CLAFUR5_00560.
  2,5-Dioxopentanoate <=> 2-Oxoglutarate. 2,5-Dioxopentanoate + NADP+ + H2O <=> 2-Oxoglutarate + NADPH + H+ (R00264, EC 1.2.1.3). Catalysed by aldehyde dehydrogenase (NAD+): CLAFUR5_07030, CLAFUR5_09829, CLAFUR5_09988, CLAFUR5_11421, CLAFUR5_11981, CLAFUR5_00560.
  D-Arabinono-1,4-lactone => Dehydro-D-arabinono-1,4-lactone. D-Arabinono-1,4-lactone + Oxygen <=> Dehydro-D-arabinono-1,4-lactone + Hydrogen peroxide (R02715, EC 1.1.3.37). Catalysed by D-arabinono-1,4-lactone oxidase: CLAFUR5_03068.
